EMBL GEMs Sulfitobacter marinus DSM 23422: Polyprenyl Metabolism
Organism: Sulfitobacter marinus DSM 23422
5 reactions and 2 genes.
The model file names no subsystems; reactions are grouped by the subsystem or pathway that their identifiers have in BiGG, VMH, KEGG or MetaCyc, so a group may be only a fragment of its pathway.

1. DCPDPS
   Farnesyl diphosphate + 7 Isopentenyl diphosphate -> 7 Diphosphate + (E,E,E,E,E,E,E,Z,Z) Decaprenyl diphosphate  (cytosol)

2. UDPDPS2
   Isopentenyl diphosphate + (E,E,E,E,E,E,E,Z,Z) Decaprenyl diphosphate -> Diphosphate + Undecaprenyl diphosphate  (cytosol)
   Genes: WP_093914966.1

3. Decaprenyl synthase (DPPS), EC 2.5.1.91
   Farnesyl diphosphate + 7 Isopentenyl diphosphate -> 7 Diphosphate + All trans Decaprenyl diphosphate  (cytosol)
   Genes: WP_093914966.1

4. Undecaprenyl-diphosphate synthase (UDPDPS)
   Isopentenyl diphosphate + All trans Decaprenyl diphosphate -> Diphosphate + Undecaprenyl diphosphate  (cytosol)
   Genes: WP_093914966.1

5. 2C-methyl-D-erythritol 2,4 cyclodiphosphate dehydratase (MECDPDH)
   2-C-methyl-D-erythritol 2,4-cyclodiphosphate + H+ -> 1-hydroxy-2-methyl-2-(E)-butenyl 4-diphosphate + H2O  (cytosol)
   Genes: WP_093914893.1

Genes: WP_093914966.1, WP_093914893.1